# Oxidative phosphorylation - Candidatus Kaiserbacteria bacterium NC_groundwater_79_Ag_B-0.1um_58_26
KEGG pathway kbn00190
Organism: Candidatus Kaiserbacteria bacterium NC_groundwater_79_Ag_B-0.1um_58_26 (Prokaryotes > Bacteria > Bacteria incertae sedis > Bacteria candidate phyla)
The steps and any description are KEGG's general ones. This genome's genes are matched to them by orthology.
Class: Metabolism > Energy metabolism

Genes
* HYS26_02870: F0F1 ATP synthase subunit alpha [K02111; EC 7.1.2.2, 7.2.2.1]
* atpD (HYS26_02895): F0F1 ATP synthase subunit beta [K02112; EC 7.1.2.2, 7.2.2.1]
* atpG (HYS26_02875): ATP synthase F1 subunit gamma [K02115]
* HYS26_02865: F0F1 ATP synthase subunit delta [K02113]
* HYS26_02900: F0F1 ATP synthase subunit epsilon [K02114]
* atpB (HYS26_02850): F0F1 ATP synthase subunit A [K02108]
* atpF (HYS26_02860): F0F1 ATP synthase subunit B [K02109]
* atpE (HYS26_02855): ATP synthase F0 subunit C [K02110]
* HYS26_00870: inorganic diphosphatase [K01507; EC 3.6.1.1]

Modules complete in this genome
* F-type ATPase, prokaryotes and chloroplasts (M00157)
